# Two-component system - Neisseria macacae
KEGG pathway nmb02020
Organism: Neisseria macacae (Prokaryotes > Bacteria > Betaproteobacteria > Neisseria)
Derived from the reference map by orthology, which does not show that the pathway is active here.
Only part of this genome's gene assignments is listed here.
Class: Environmental Information Processing > Signal transduction

Interactions and regulation (reference wiring, genes placed by orthology)
* Nitrate/Nitrite is linked to MON40_05980 [narX] (relation type not given).
* Nitrogen is linked to MON40_01645 [ntrY] (relation type not given).
* MON40_01155 [pilS] activates the complex of MON40_01160 [pilR] + rpoN by phosphorylation.

Genes
* ccoN (MON40_03050): cytochrome-c oxidase, cbb3-type subunit I [K00404; EC 7.1.1.9]
* ccoO (MON40_03055): cytochrome c oxidase cbb3-type subunit II [K00405]
* ccoP (MON40_03065): cytochrome c oxidase cbb3-type subunit III [K00406]
* petA (MON40_11655): ubiquinol-cytochrome c reductase iron-sulfur subunit [K00411; EC 7.1.1.8]
* glnD (MON40_05745): [protein-PII] uridylyltransferase [K00990; EC 2.7.7.59]
* glnA (MON40_11230): type I glutamate--ammonia ligase [K01915; EC 6.3.1.2]
* dnaA (MON40_03245): chromosomal replication initiator protein [K02313]
* MON40_01160: sigma-54 dependent transcriptional regulator [K02667]
* MON40_01155: HAMP domain-containing histidine kinase [K02668; EC 2.7.13.3]
* rpoN (MON40_02505): RNA polymerase sigma-54 factor [K03092]
* MON40_10625: DegQ family serine endoprotease [K04771; EC 3.4.21.107]
* MON40_05980: histidine kinase [K07673; EC 2.7.13.3]
* MON40_05650: histidine kinase [K08082; EC 2.7.13.3]
* MON40_01645: PAS domain-containing sensor histidine kinase [K13598; EC 2.7.13.3]
* MON40_11960: polysaccharide biosynthesis tyrosine autokinase [K16692; EC 2.7.10.3]
* MON40_04615: low molecular weight phosphotyrosine protein phosphatase [K25307; EC 3.1.3.48]
* MON40_11955: protein tyrosine phosphatase [K25307; EC 3.1.3.48]
